Pyridoxal 5'-phosphate salvage in Rhizobium grahamii CCGE 502

Class: Cofactor metabolism. Proteins placed by automatic annotation (unreviewed entries).

Sub-pathway: pyridoxal 5'-phosphate from pyridoxine 5'-phosphate
Step 1 of 1: pyridoxal 5'-phosphate synthase (EC 1.4.3.5). Genes: pdxH (RGCCGE502_04620, S3HKU0)
  pyridoxine 5'-phosphate + O2 = pyridoxal 5'-phosphate + H2O2 [RHEA:15149]
  pyridoxamine 5'-phosphate + O2 + H2O = pyridoxal 5'-phosphate + H2O2 + NH4(+) [RHEA:15817]
